Regulon: Cagra.1472s0017 targets
Species: Capsella grandiflora
Database: PlantRegMap
Method: promoter scan with the factor's binding motif, no further support

Genes with the motif in their promoter (104):
Cagra.0104s0005, Cagra.0114s0017, Cagra.0239s0016, Cagra.0239s0041, Cagra.0316s0002, Cagra.0316s0061, Cagra.0316s0062, Cagra.0334s0021, Cagra.0342s0012, Cagra.0402s0013, Cagra.0427s0003, Cagra.0495s0003, Cagra.0578s0061, Cagra.0596s0020, Cagra.0612s0016, Cagra.0664s0020, Cagra.0686s0026, Cagra.0690s0054, Cagra.0726s0001, Cagra.0769s0022, Cagra.0824s0003, Cagra.0834s0022, Cagra.0891s0076, Cagra.0891s0081, Cagra.0909s0033,
Cagra.0925s0066, Cagra.0925s0067, Cagra.0926s0048, Cagra.0926s0104, Cagra.0926s0105, Cagra.0993s0042, Cagra.11101s0002, Cagra.1111s0014, Cagra.1131s0020, Cagra.12076s0012, Cagra.1232s0011, Cagra.1232s0012, Cagra.12450s0003, Cagra.1261s0003, Cagra.1317s0075, Cagra.1383s0014, Cagra.1383s0082, Cagra.1504s0058, Cagra.1508s0090, Cagra.1508s0091, Cagra.16209s0002, Cagra.1636s0003, Cagra.1642s0080, Cagra.1642s0106, Cagra.1671s0027,
Cagra.1671s0242, Cagra.1671s0293, Cagra.1671s0384, Cagra.1671s0387, Cagra.1681s0007, Cagra.1681s0008, Cagra.1725s0116, Cagra.1787s0006, Cagra.1968s0062, Cagra.1968s0085, Cagra.2007s0002, Cagra.2026s0019, Cagra.2098s0084, Cagra.2231s0006, Cagra.2235s0023, Cagra.2236s0009, Cagra.2350s0089, Cagra.2420s0006, Cagra.24333s0003, Cagra.2460s0024, Cagra.2460s0026, Cagra.2519s0047, Cagra.2622s0017, Cagra.2625s0010, Cagra.2625s0028,
Cagra.28935s0001, Cagra.2925s0045, Cagra.3132s0026, Cagra.3138s0010, Cagra.3166s0019, Cagra.3366s0002, Cagra.3467s0020, Cagra.3534s0001, Cagra.3696s0004, Cagra.3807s0065, Cagra.4003s0011, Cagra.4006s0019, Cagra.4138s0017, Cagra.4138s0018, Cagra.4395s0075, Cagra.4395s0144, Cagra.4894s0011, Cagra.5588s0003, Cagra.6170s0020, Cagra.6254s0027, Cagra.6622s0015, Cagra.6845s0025, Cagra.7094s0002, Cagra.7234s0006, Cagra.7254s0016,
Cagra.7526s0003, Cagra.8346s0008, Cagra.9217s0034, Cagra.9861s0001
